Organism: Acinetobacter rongchengensis. Proteins placed by automatic annotation (unreviewed entries).

Sub-pathway: xanthine from guanine
Step 1 of 1: guanine deaminase (EC 3.5.4.3). Genes: guaD (D7V20_14250, A0A3A8EQ11)
  guanine + H2O + H(+) = xanthine + NH4(+) [RHEA:14665]

Pathway: guanine degradation (purine metabolism) in Acinetobacter rongchengensis.
